ADP-L-glycero-beta-D-manno-heptose biosynthesis in Arthrobacter mobilis

Class: Nucleotide-sugar biosynthesis. Proteins placed by automatic annotation (unreviewed entries).

Sub-pathway: ADP-L-glycero-beta-D-manno-heptose from D-glycero-beta-D-manno-heptose 7-phosphate
Step 3 of 4: D-glycero-beta-D-manno-heptose 1-phosphate adenylyltransferase (EC 2.7.7.70); D-glycero-beta-D-manno-heptose-7-phosphate kinase (EC 2.7.1.167). Genes: rfaE2 (HGG74_06145, A0A7X6K416)
  D-glycero-beta-D-manno-heptose 1-phosphate + ATP + H(+) = ADP-D-glycero-beta-D-manno-heptose + diphosphate [RHEA:27465]
  D-glycero-beta-D-manno-heptose 7-phosphate + ATP = D-glycero-beta-D-manno-heptose 1,7-bisphosphate + ADP + H(+) [RHEA:27473]
